L-proline degradation into L-glutamate in Duganella fentianensis

Class: Amino-acid degradation. Proteins placed by automatic annotation (unreviewed entries).

Sub-pathway: L-glutamate from L-proline
Step 2 of 2: L-glutamate gamma-semialdehyde dehydrogenase (EC 1.2.1.88); proline dehydrogenase (EC 1.5.5.2). Genes: putA (GTP23_14440, A0A845I2B2)
  L-glutamate 5-semialdehyde + NAD(+) + H2O = L-glutamate + NADH + 2 H(+) [RHEA:30235]
  L-proline + a quinone = (S)-1-pyrroline-5-carboxylate + a quinol + H(+) [RHEA:23784]
